7,8-dihydroneopterin triphosphate biosynthesis in Peptoniphilus faecalis

Class: Cofactor biosynthesis. Proteins placed by automatic annotation (unreviewed entries).

Sub-pathway: 7,8-dihydroneopterin triphosphate from GTP
Step 1 of 1: GTP cyclohydrolase I (EC 3.5.4.16). Genes: folE (BIV18_05800, A0A1U7M063)
  GTP + H2O = 7,8-dihydroneopterin 3'-triphosphate + formate + H(+) [RHEA:17473]
